WASF2: predicted functional interactions
Reactome functional interaction network. Organism: Homo sapiens.

- WASF2 has a predicted functional interaction (classifier score) with ABI2 (0.95), WASF1 (0.96), WASF3 (0.92), WASL (0.90).